Cobalamine/B12 biosynthesis in Methanosphaerula palustris E1-9c

Genome GCF_000021965.1 (Euryarchaeota); 16 of 24 orthologous groups present.

- CysG, Uroporphyrinogen-III C-methyltransferase (COG0007; EC 2.1.1.107): MPAL_RS08570 (WP_012618350.1, 250 aa)
  uroporphyrinogen III + 2 S-adenosyl-L-methionine = precorrin-2 + 2 S-adenosyl-L-homocysteine + H(+)
- CobF, Precorrin-2 methylase (COG2243; EC 2.1.1.130): MPAL_RS08560 (WP_012618348.1, 202 aa)
  precorrin-2 + S-adenosyl-L-methionine = precorrin-3A + S-adenosyl-L-homocysteine + H(+)
- CobJ, Precorrin-3B methylase (COG1010; EC 2.1.1.131): MPAL_RS08545 (WP_012618345.1, 265 aa)
  precorrin-3B + S-adenosyl-L-methionine = precorrin-4 + S-adenosyl-L-homocysteine + 3 H(+)
- CobM, Precorrin-4 methylase (COG2875; EC 2.1.1.133;EC 2.1.1.271): MPAL_RS08555 (WP_012618347.1, 240 aa)
  precorrin-4 + S-adenosyl-L-methionine = precorrin-5 + S-adenosyl-L-homocysteine; Co-precorrin-4 + S-adenosyl-L-methionine = Co-precorrin-5A + S-adenosyl-L-homocysteine + H(+)
- CobL, Precorrin-6B methylase 1 (COG2241; EC 2.1.1.132): MPAL_RS08530 (WP_012618342.1, 193 aa)
  precorrin-6B + 2 S-adenosyl-L-methionine = precorrin-8X + 2 S-adenosyl-L-homocysteine + CO2 + 3 H(+)
- CobL, Precorrin-6B methylase 2 (COG2242; EC 2.1.1.132): MPAL_RS08565 (WP_012618349.1, 174 aa)
  precorrin-6B + 2 S-adenosyl-L-methionine = precorrin-8X + 2 S-adenosyl-L-homocysteine + CO2 + 3 H(+)
- CobH, Precorrin-8X methylmutase CbiC/CobH (COG2082; EC 5.4.99.61): MPAL_RS08540 (WP_012618344.1, 217 aa)
  precorrin-8X + 3 H(+) = hydrogenobyrinate
- CobB, Cobyrinic acid a,c-diamide synthase (COG1797; EC 6.3.5.9;EC6.3.5.11): MPAL_RS03420 (WP_012617364.1, 460 aa), MPAL_RS03755 (WP_012617424.1, 454 aa)
  hydrogenobyrinate + 2 L-glutamine + 2 ATP + 2 H2O = hydrogenobyrinate a,c-diamide + 2 L-glutamate + 2 ADP + 2 phosphate + 2 H(+); cob(II)yrinate + 2 L-glutamine + 2 ATP + 2 H2O = cob(II)yrinate a,c diamide + 2 L-glutamate + 2 ADP + 2 phosphate + 2 H(+)
- CobQ, Cobyric acid synthase (COG1492; EC 6.3.5.10): MPAL_RS09935 (WP_012618613.1, 487 aa)
  adenosylcob(III)yrinate a,c-diamide + 4 L-glutamine + 4 ATP + 4 H2O = adenosylcob(III)yrate + 4 L-glutamate + 4 ADP + 4 phosphate + 4 H(+)
- CbiB, Cobalamin biosynthesis protein CobD/CbiB (COG1270; EC 6.3.1.10): MPAL_RS11145 (WP_012618841.1, 310 aa)
  (1) (R)-1-aminopropan-2-yl phosphate + adenosylcob(III)yrate + ATP = adenosylcob(III)inamide phosphate + ADP + phosphate + H(+). (2) (R)-1-aminopropan-2-ol + adenosylcob(III)yrate + ATP = adenosylcob(III)inamide + ADP + phosphate + H(+)
- CobY, GTP:adenosylcobinamide-phosphate guanylyltransferase (COG2266; EC 2.7.7.62): MPAL_RS10745 (WP_012618767.1, 209 aa)
  adenosylcob(III)inamide phosphate + GTP + H(+) = adenosylcob(III)inamide-GDP + diphosphate
- CobS, Cobalamin synthase CobS (adenosylcobinamide-GDP ribazoletransferase) (COG0368; EC 2.7.8.26): MPAL_RS07680 (WP_012618182.1, 247 aa)
  (1) alpha-ribazole + adenosylcob(III)inamide-GDP = adenosylcob(III)alamin + GMP + H(+). (2) alpha-ribazole 5'-phosphate + adenosylcob(III)inamide-GDP = adenosylcob(III)alamin 5'-phosphate + GMP + H(+)
- SirB, Sirohydrochlorin ferrochelatase (COG2138; EC 4.99.1.3): MPAL_RS03435 (WP_012617367.1, 133 aa)
  (1) Co-sirohydrochlorin + 2 H(+) = sirohydrochlorin + Co(2+). (2) Co-precorrin-2 + 3 H(+) = precorrin-2 + Co(2+)
- CbiG, Cobalt-precorrin 5A hydrolase (COG2073; EC 3.7.1.12): MPAL_RS08550 (WP_012618346.1, 290 aa)
  Co-precorrin-5A + H2O = Co-precorrin-5B + acetaldehyde + H(+)
- CbiD, Cobalt-precorrin-5B methyltransferase (COG1903; EC 2.1.1.195): MPAL_RS08535 (WP_012618343.1, 340 aa)
  Co-precorrin-5B + S-adenosyl-L-methionine = Co-precorrin-6A + S-adenosyl-L-homocysteine
- CobT, NaMN:DMB phosphoribosyltransferase (COG2038; EC 2.4.2.21): MPAL_RS07670 (WP_012618180.1, 336 aa)
  5,6-dimethylbenzimidazole + nicotinate beta-D-ribonucleotide = alpha-ribazole 5'-phosphate + nicotinate + H(+)
Not found in this genome: CobK (COG2099), CobN (COG1429), CobT2 (COG4547), BtuR (COG2109), PduO (COG2096), CobU (COG2087), CbiK (COG4822), CbiZ (COG1865)
